Organism: Macaca mulatta

Receptors in cell-cell communication lists:
1. MC1R (Melanocyte-stimulating hormone receptor): listed by ConnectomeDB2025; inferred from the human pair; PMID 9450927
2. MC3R: listed by ConnectomeDB2025; inferred from the human pair; PMID 11747427, 9311920, 9819197, 9893984
3. MC4R: listed by ConnectomeDB2025; inferred from the human pair; PMID 10318826, 11747427, 12815165, 9299416, 9311920, 9893984
4. MC5R: listed by ConnectomeDB2025; inferred from the human pair; PMID 9892020
5. SDC1: listed by ConnectomeDB2025; inferred from the human pair; PMID 11461706
6. SDC3: listed by ConnectomeDB2025; inferred from the human pair; PMID 11461706

Ligand: AGRP